Biotin metabolism - Leptospira biflexa serovar Patoc Patoc 1 (Paris)
KEGG pathway lbi00780
Organism: Leptospira biflexa serovar Patoc Patoc 1 (Paris) (Prokaryotes > Bacteria > Spirochaetota > Leptospira)
Genes are placed on KEGG's reference pathway by orthology. The organism may not use every step.
Class: Metabolism > Metabolism of cofactors and vitamins

Biotin biosynthesis, pimeloyl-ACP/CoA => biotin (module M00123, complete in this genome)
Step 1: Pimeloyl-[acyl-carrier protein] => 8-Amino-7-oxononanoate. Pimeloyl-[acyl-carrier protein] + L-Alanine <=> 8-Amino-7-oxononanoate + Acyl-carrier protein + CO2 (R10124, EC 2.3.1.47). Catalysed by 8-amino-7-oxononanoate synthase: bioF (LEPBI_I0722).
Step 2: New starting compound: Pimeloyl-CoA => 8-Amino-7-oxononanoate. Pimeloyl-CoA + L-Alanine <=> 8-Amino-7-oxononanoate + CoA + CO2 (R03210, EC 2.3.1.47). Catalysed by 8-amino-7-oxononanoate synthase: bioF.
Step 3: 8-Amino-7-oxononanoate => 7,8-Diaminononanoate. S-Adenosyl-L-methionine + 8-Amino-7-oxononanoate <=> S-Adenosyl-4-methylthio-2-oxobutanoate + 7,8-Diaminononanoate (R03231, EC 2.6.1.62). Catalysed by adenosylmethionine---8-amino-7-oxononanoate aminotransferase: bioA (LEPBI_I0827).
Step 4: 7,8-Diaminononanoate => Dethiobiotin. ATP + 7,8-Diaminononanoate + CO2 <=> ADP + Orthophosphate + Dethiobiotin (R03182, EC 6.3.3.3). Catalysed by dethiobiotin synthetase: bioD (LEPBI_I0826).
Step 5: Dethiobiotin => Biotin. Dethiobiotin + Sulfur donor + 2 S-Adenosyl-L-methionine + 2 e- + 2 H+ <=> Biotin + 2 L-Methionine + 2 5'-Deoxyadenosine (R01078, EC 2.8.1.6). Catalysed by biotin synthase: bioB (LEPBI_I0828).

Further reactions
- 3-Ketoglutaryl-[acp] methyl ester => 3-Hydroxyglutaryl-[acp] methyl ester. 3-Ketoglutaryl-[acp] methyl ester + NADPH + H+ <=> 3-Hydroxyglutaryl-[acp] methyl ester + NADP+ (R10116, EC 1.1.1.100). Catalysed by 3-oxoacyl-[acyl-carrier protein] reductase: fabG3b (LEPBI_I0050), fabG3a (LEPBI_I1980), fabG (LEPBI_I2590), fabG4 (LEPBI_I0016).
- Enoylglutaryl-[acp] methyl ester => Glutaryl-[acp] methyl ester. Enoylglutaryl-[acp] methyl ester + NADPH + H+ <=> Glutaryl-[acp] methyl ester + NADP+ (R10118, EC 1.3.1.10). Catalysed by enoyl-[acyl-carrier protein] reductase I: LEPBI_I1195.
- 3-Ketopimeloyl-[acp] methyl ester => 3-Hydroxypimeloyl-[acp] methyl ester. 3-Ketopimeloyl-[acp] methyl ester + NADPH + H+ <=> 3-Hydroxypimeloyl-[acp] methyl ester + NADP+ (R10120, EC 1.1.1.100). Catalysed by 3-oxoacyl-[acyl-carrier protein] reductase: fabG3b, fabG3a, fabG, fabG4.
- Enoylpimeloyl-[acp] methyl ester => Pimeloyl-[acyl-carrier protein] methyl ester. Enoylpimeloyl-[acp] methyl ester + NADPH + H+ <=> Pimeloyl-[acyl-carrier protein] methyl ester + NADP+ (R10122, EC 1.3.1.10). Catalysed by enoyl-[acyl-carrier protein] reductase I: LEPBI_I1195.
- 8-Amino-7-(carboxyamino)nonanoate => Dethiobiotin. 8-Amino-7-(carboxyamino)nonanoate + ATP <=> Dethiobiotin + ADP + Orthophosphate (R12934, EC 6.3.3.3). Catalysed by dethiobiotin synthetase: bioD.
- Biotin => Biotinyl-5'-AMP. ATP + Biotin <=> Diphosphate + Biotinyl-5'-AMP (R01074, EC 6.3.4.15). Catalysed by BirA family transcriptional regulator, biotin operon repressor / biotin---[acetyl-CoA-carboxylase] ligase: birA (LEPBI_I3273).
- Biotinyl-5'-AMP => Holo-[carboxylase]. Biotinyl-5'-AMP + Apo-[carboxylase] <=> AMP + Holo-[carboxylase] (R05145, EC 6.3.4.15). Catalysed by BirA family transcriptional regulator, biotin operon repressor / biotin---[acetyl-CoA-carboxylase] ligase: birA.

Modules complete in this genome
- Biotin biosynthesis, pimeloyl-ACP/CoA => biotin (M00123)
